# Sphingolipid metabolism - Micromonospora chalcea
KEGG pathway mchl00600
Organism: Micromonospora chalcea (Prokaryotes > Bacteria > Actinomycetota > Micromonospora)
Projected from a reference pathway through KEGG orthologs, so not all of it need apply to this organism.
Class: Metabolism > Lipid metabolism

Reactions:
* Palmitoyl-CoA => 3-Dehydrosphinganine. Palmitoyl-CoA + L-Serine <=> 3-Dehydrosphinganine + CoA + CO2 (R01281, EC 2.3.1.50). Catalysed by serine palmitoyltransferase: PVK74_09765.
* Sphingosine 1-phosphate => Ethanolamine phosphate. Sphingosine 1-phosphate <=> Ethanolamine phosphate + Hexadecenal (R06516, EC 4.1.2.27). Catalysed by sphinganine-1-phosphate aldolase: PVK74_18035.
* Sphinganine 1-phosphate => Ethanolamine phosphate. Sphinganine 1-phosphate <=> Ethanolamine phosphate + Hexadecanal (R02464, EC 4.1.2.27). Catalysed by sphinganine-1-phosphate aldolase: PVK74_18035.
* Digalactosylceramide => Galactosylceramide. Digalactosylceramide + H2O <=> Galactosylceramide + D-Galactose (R04019, EC 3.2.1.22). Catalysed by alpha-galactosidase: PVK74_08835, PVK74_29805.
* Gangliotriaosylceramide-II3 sulfate => Lactosylceramide sulfate. Gangliotriaosylceramide-II3 sulfate + H2O <=> Lactosylceramide sulfate + N-Acetyl-D-galactosamine (R12963, EC 3.2.1.52). Catalysed by hexosaminidase: PVK74_14325.
* GM4 => Galactosylceramide. Galactosylceramide + N-Acetylneuraminate <=> GM4 + H2O (R04018, EC 3.2.1.18). Catalysed by sialidase-1: PVK74_03595.
* Globoside => alpha-D-Galactosyl-(1->4)-beta-D-galactosyl-(1->4)-beta-D-glucosyl-(1<->1)-ceramide. alpha-D-Galactosyl-(1->4)-beta-D-galactosyl-(1->4)-beta-D-glucosyl-(1<->1)-ceramide + N-Acetyl-D-galactosamine <=> Globoside + H2O (R04184, EC 3.2.1.52). Catalysed by hexosaminidase: PVK74_14325.
* alpha-D-Galactosyl-(1->4)-beta-D-galactosyl-(1->4)-beta-D-glucosyl-(1<->1)-ceramide => Lactosylceramide. alpha-D-Galactosyl-(1->4)-beta-D-galactosyl-(1->4)-beta-D-glucosyl-(1<->1)-ceramide + H2O <=> D-Galactose + Lactosylceramide (R03618, EC 3.2.1.22). Catalysed by alpha-galactosidase: PVK74_08835, PVK74_29805.
* N-Acetyl-D-galactosaminyl-(N-acetylneuraminyl)-D-galactosyl-D-glucosylceramide => GM3. N-Acetyl-D-galactosaminyl-(N-acetylneuraminyl)-D-galactosyl-D-glucosylceramide + H2O <=> GM3 + N-Acetyl-D-galactosamine (R04586, EC 3.2.1.52). Catalysed by hexosaminidase: PVK74_14325.
* GM3 => Lactosylceramide. Lactosylceramide + N-Acetylneuraminate <=> GM3 + H2O (R03491, EC 3.2.1.18). Catalysed by sialidase-1: PVK74_03595.
* GA2 => Lactosylceramide. GA2 + H2O <=> Lactosylceramide + N-Acetyl-D-galactosamine (R03492, EC 3.2.1.52). Catalysed by hexosaminidase: PVK74_14325.
